L-methionine biosynthesis via salvage pathway in Pichia membranifaciens

Class: Amino-acid biosynthesis. Proteins placed by automatic annotation (unreviewed entries).

Sub-pathway: S-methyl-5-thio-alpha-D-ribose 1-phosphate from S-methyl-5'-thioadenosine (phosphorylase route)
Step 1 of 1: S-methyl-5'-thioadenosine phosphorylase (EC 2.4.2.28). Genes: MEU1 (PMKS-000876, A0A1Q2YCZ4)
  S-methyl-5'-thioadenosine + phosphate = 5-(methylsulfanyl)-alpha-D-ribose 1-phosphate + adenine [RHEA:11852]

Sub-pathway: L-methionine from S-methyl-5-thio-alpha-D-ribose 1-phosphate
Step 2 of 6: methylthioribulose 1-phosphate dehydratase (EC 4.2.1.109). Genes: MDE1 (PMKS-003263, A0A1Q2YJW8)
  5-(methylsulfanyl)-D-ribulose 1-phosphate = 5-methylsulfanyl-2,3-dioxopentyl phosphate + H2O [RHEA:15549]
